N(7)-methylguanine-tRNA biosynthesis in Melampsora larici-populina 98AG31

Class: tRNA modification. Proteins placed by automatic annotation (unreviewed entries).

Member: tRNA (guanine(46)-N(7))-methyltransferase (EC 2.1.1.33). Genes: TRM8 (MELLADRAFT_48534, F4RN94)
  guanosine(46) in tRNA + S-adenosyl-L-methionine = N(7)-methylguanosine(46) in tRNA + S-adenosyl-L-homocysteine [RHEA:42708]
Other members. Genes: MELLADRAFT_117808 (F4S1S7)
